EMBL GEMs Desulfurella acetivorans A63: Aromatic Compound degradation
Organism: Desulfurella acetivorans A63
5 reactions and 2 genes.
The model file names no subsystems; reactions are grouped by the subsystem or pathway that their identifiers have in BiGG, VMH, KEGG or MetaCyc, so a group may be only a fragment of its pathway.

- Coenzyme A + 4 H+ + O-Succinylbenzoyl-CoA ⇌ Succinyl-CoA + Benzoyl-CoA in the cytosol. Benzoylsuccinyl-CoA thiolase, no gene assigned.
- 4 H+ + Succinyl-CoA + Benzoate ⇌ Succinate + Benzoyl-CoA in the cytosol. Succinyl:benzoate CoA transferase, encoded by WP_025392366.1.
- 4-Hydroxybenzoate + Succinyl-CoA ⇌ Succinate + 4 hydroxybenoyl CoA in the cytosol. Succinyl:4-hydroxybenzoate CoA transferase, encoded by WP_025392366.1.
- H2O + Nicotinamide adenine dinucleotide + Benzaldehyde → 2 H+ + Nicotinamide adenine dinucleotide - reduced + Benzoate in the cytosol. Benzaldehyde dehydrogenase (EC 1.2.1.29), encoded by WP_025392280.1.
- H2O + Nicotinamide adenine dinucleotide + 4-Hydroxybenzaldehyde → 4-Hydroxybenzoate + 2 H+ + Nicotinamide adenine dinucleotide - reduced in the cytosol. VNDH 2 (EC 1.2.1.64), encoded by WP_025392280.1.

Genes: WP_025392280.1, WP_025392366.1